Histidine metabolism - Thalassospira xiamenensis
KEGG pathway txi00340
Organism: Thalassospira xiamenensis (Prokaryotes > Bacteria > Alphaproteobacteria > Thalassospira)
The steps and any description are KEGG's general ones. This genome's genes are matched to them by orthology.
Class: Metabolism > Amino acid metabolism

## Histidine biosynthesis, PRPP => histidine (module M00026, complete in this genome)
1. 5-Phospho-alpha-D-ribose 1-diphosphate <=> 1-(5-Phospho-D-ribosyl)-ATP. 1-(5-Phospho-D-ribosyl)-ATP + Diphosphate <=> ATP + 5-Phospho-alpha-D-ribose 1-diphosphate (R01071, EC 2.4.2.17). Catalysed by ATP phosphoribosyltransferase: hisG (TH3_15235); ATP phosphoribosyltransferase regulatory subunit: TH3_08610.
2. 1-(5-Phospho-D-ribosyl)-ATP => Phosphoribosyl-AMP. 1-(5-Phospho-D-ribosyl)-ATP + H2O <=> Phosphoribosyl-AMP + Diphosphate (R04035, EC 3.6.1.31). Catalysed by phosphoribosyl-ATP pyrophosphohydrolase: TH3_20215.
3. Phosphoribosyl-AMP => 5-(5-Phospho-D-ribosylaminoformimino)-1-(5-phosphoribosyl)-imidazole-4-carboxamide. Phosphoribosyl-AMP + H2O <=> 5-(5-Phospho-D-ribosylaminoformimino)-1-(5-phosphoribosyl)-imidazole-4-carboxamide (R04037, EC 3.5.4.19). Catalysed by phosphoribosyl-AMP cyclohydrolase: TH3_08325.
4. 5-(5-Phospho-D-ribosylaminoformimino)-1-(5-phosphoribosyl)-imidazole-4-carboxamide <=> N-(5'-Phospho-D-1'-ribulosylformimino)-5-amino-1-(5''-phospho-D-ribosyl)-4-imidazolecarboxamide (R04640, EC 5.3.1.16). Catalysed by phosphoribosylformimino-5-aminoimidazole carboxamide ribotide isomerase: TH3_20225.
5. N-(5'-Phospho-D-1'-ribulosylformimino)-5-amino-1-(5''-phospho-D-ribosyl)-4-imidazolecarboxamide => D-erythro-1-(Imidazol-4-yl)glycerol 3-phosphate. N-(5'-Phospho-D-1'-ribulosylformimino)-5-amino-1-(5''-phospho-D-ribosyl)-4-imidazolecarboxamide + L-Glutamine <=> D-erythro-1-(Imidazol-4-yl)glycerol 3-phosphate + 1-(5'-Phosphoribosyl)-5-amino-4-imidazolecarboxamide + L-Glutamate (R04558, EC 4.3.2.10). Catalysed by imidazole glycerol-phosphate synthase subunit HisF: TH3_20220; imidazole glycerol-phosphate synthase subunit HisH: TH3_20235.
6. D-erythro-1-(Imidazol-4-yl)glycerol 3-phosphate => 3-(Imidazol-4-yl)-2-oxopropyl phosphate. D-erythro-1-(Imidazol-4-yl)glycerol 3-phosphate <=> 3-(Imidazol-4-yl)-2-oxopropyl phosphate + H2O (R03457, EC 4.2.1.19). Catalysed by imidazoleglycerol-phosphate dehydratase: TH3_20245.
7. 3-(Imidazol-4-yl)-2-oxopropyl phosphate <=> L-Histidinol phosphate. L-Histidinol phosphate + 2-Oxoglutarate <=> 3-(Imidazol-4-yl)-2-oxopropyl phosphate + L-Glutamate (R03243, EC 2.6.1.9). Catalysed by histidinol-phosphate aminotransferase: TH3_17770.
8. L-Histidinol phosphate => L-Histidinol. L-Histidinol phosphate + H2O <=> L-Histidinol + Orthophosphate (R03013, EC 3.1.3.15). Catalysed by histidinol-phosphatase: TH3_18585.
9. L-Histidinol => L-Histidinal. L-Histidinol + NAD+ <=> L-Histidinal + NADH + H+ (R03012, EC 1.1.1.23). Catalysed by histidinol dehydrogenase: TH3_15230.
10. L-Histidinal => L-Histidine. L-Histidinal + H2O + NAD+ <=> L-Histidine + NADH + H+ (R01163, EC 1.1.1.23). Catalysed by histidinol dehydrogenase: TH3_15230.

## Histidine degradation, histidine => N-formiminoglutamate => glutamate (module M00045, complete in this genome)
1. L-Histidine => Urocanate. L-Histidine <=> Urocanate + Ammonia (R01168, EC 4.3.1.3). Catalysed by histidine ammonia-lyase: TH3_18790, TH3_13940.
2. Urocanate => 4-Imidazolone-5-propanoate. 4-Imidazolone-5-propanoate <=> Urocanate + H2O (R02914, EC 4.2.1.49). Catalysed by urocanate hydratase: TH3_18780.
3. 4-Imidazolone-5-propanoate => N-Formimino-L-glutamate. 4-Imidazolone-5-propanoate + H2O <=> N-Formimino-L-glutamate (R02288, EC 3.5.2.7). Catalysed by imidazolonepropionase: TH3_18795.
4. N-Formimino-L-glutamate => N-Formyl-L-glutamate. N-Formimino-L-glutamate + H2O <=> N-Formyl-L-glutamate + Ammonia (R02286, EC 3.5.3.13). Catalysed by formimidoylglutamate deiminase: TH3_18800.
5. N-Formyl-L-glutamate => L-Glutamate. N-Formyl-L-glutamate + H2O <=> Formate + L-Glutamate (R00525, EC 3.5.1.68). Catalysed by N-formylglutamate deformylase: TH3_18785.

## Further reactions
  Imidazole-4-acetaldehyde => Imidazole-4-acetate. Imidazole-4-acetaldehyde + NAD+ + H2O <=> Imidazole-4-acetate + NADH + H+ (R04065, EC 1.2.1.3). Catalysed by aldehyde dehydrogenase (NAD+): TH3_17320, TH3_10130.

## Modules complete in this genome
  Histidine biosynthesis, PRPP => histidine (M00026)
  Histidine degradation, histidine => N-formiminoglutamate => glutamate (M00045)
